Glycerol degradation via glycerol kinase pathway in Kineococcus radiotolerans SRS30216 = ATCC BAA-149

Class: Polyol metabolism. Proteins placed by automatic annotation (unreviewed entries).

Sub-pathway: sn-glycerol 3-phosphate from glycerol
Step 1 of 1: glycerol kinase (EC 2.7.1.30). Genes: glpK (Krad_1008, A6W6Q7), glpK (Krad_1021, A6W6S0)
  glycerol + ATP = sn-glycerol 3-phosphate + ADP + H(+) [RHEA:21644]
